# Medtr8g040900 targets (part 2 of 2)

Organism: Medicago truncatula
Source: PlantRegMap
Method: promoter scan with the factor's binding motif, no further support

Genes with the motif in their promoter, continued:
Medtr4g024370, Medtr4g024700, Medtr4g024830, Medtr4g024865, Medtr4g024950, Medtr4g026050, Medtr4g026060, Medtr4g026180, Medtr4g028130, Medtr4g029270, Medtr4g029310, Medtr4g029470, Medtr4g029480, Medtr4g030110, Medtr4g030790, Medtr4g030830, Medtr4g031220, Medtr4g031780, Medtr4g032170, Medtr4g033145, Medtr4g033285, Medtr4g033295, Medtr4g033475, Medtr4g033495, Medtr4g033680,
Medtr4g035550, Medtr4g035735, Medtr4g035750, Medtr4g035835, Medtr4g035960, Medtr4g036090, Medtr4g036335, Medtr4g036610, Medtr4g036760, Medtr4g036780, Medtr4g036785, Medtr4g036795, Medtr4g036970, Medtr4g036980, Medtr4g037330, Medtr4g037420, Medtr4g037465, Medtr4g037645, Medtr4g039940, Medtr4g043630, Medtr4g044687, Medtr4g045857, Medtr4g046640, Medtr4g048240, Medtr4g048250,
Medtr4g048330, Medtr4g048610, Medtr4g049730, Medtr4g050250, Medtr4g051390, Medtr4g051450, Medtr4g051625, Medtr4g051702, Medtr4g052380, Medtr4g052850, Medtr4g052970, Medtr4g055060, Medtr4g055160, Medtr4g055480, Medtr4g056590, Medtr4g056980, Medtr4g057220, Medtr4g057550, Medtr4g057605, Medtr4g057705, Medtr4g058025, Medtr4g058550, Medtr4g058715, Medtr4g058840, Medtr4g059510,
Medtr4g059850, Medtr4g060433, Medtr4g060570, Medtr4g061340, Medtr4g061490, Medtr4g061550, Medtr4g061570, Medtr4g061670, Medtr4g061700, Medtr4g061800, Medtr4g061860, Medtr4g062550, Medtr4g063620, Medtr4g064270, Medtr4g064360, Medtr4g064730, Medtr4g065220, Medtr4g066180, Medtr4g068270, Medtr4g068750, Medtr4g068930, Medtr4g069290, Medtr4g070200, Medtr4g070490, Medtr4g070500,
Medtr4g070650, Medtr4g071080, Medtr4g071143, Medtr4g071330, Medtr4g071660, Medtr4g071670, Medtr4g072070, Medtr4g073220, Medtr4g073230, Medtr4g074280, Medtr4g074300, Medtr4g074350, Medtr4g074470, Medtr4g075050, Medtr4g075060, Medtr4g075090, Medtr4g075175, Medtr4g076370, Medtr4g076960, Medtr4g077190, Medtr4g077460, Medtr4g077760, Medtr4g077800, Medtr4g077880, Medtr4g077947,
Medtr4g077950, Medtr4g078140, Medtr4g078310, Medtr4g079290, Medtr4g079510, Medtr4g080920, Medtr4g081170, Medtr4g081310, Medtr4g081730, Medtr4g082140, Medtr4g082300, Medtr4g082810, Medtr4g082940, Medtr4g083190, Medtr4g083250, Medtr4g083660, Medtr4g083910, Medtr4g083970, Medtr4g084080, Medtr4g084480, Medtr4g084940, Medtr4g086160, Medtr4g086165, Medtr4g086170, Medtr4g087935,
Medtr4g088010, Medtr4g088025, Medtr4g088035, Medtr4g088135, Medtr4g088765, Medtr4g088920, Medtr4g088930, Medtr4g089125, Medtr4g090620, Medtr4g090990, Medtr4g091280, Medtr4g091560, Medtr4g092570, Medtr4g092680, Medtr4g093240, Medtr4g093740, Medtr4g094222, Medtr4g094228, Medtr4g094232, Medtr4g094272, Medtr4g094438, Medtr4g094512, Medtr4g094562, Medtr4g094602, Medtr4g094682,
Medtr4g094688, Medtr4g094718, Medtr4g094992, Medtr4g095020, Medtr4g095065, Medtr4g097490, Medtr4g097690, Medtr4g098610, Medtr4g099030, Medtr4g099450, Medtr4g100470, Medtr4g100550, Medtr4g101190, Medtr4g101420, Medtr4g101870, Medtr4g103540, Medtr4g104580, Medtr4g104840, Medtr4g104860, Medtr4g105070, Medtr4g105330, Medtr4g106370, Medtr4g106410, Medtr4g107420, Medtr4g107920,
Medtr4g108010, Medtr4g108030, Medtr4g108310, Medtr4g108670, Medtr4g108900, Medtr4g109120, Medtr4g109210, Medtr4g109280, Medtr4g109560, Medtr4g109640, Medtr4g112570, Medtr4g112580, Medtr4g113240, Medtr4g114700, Medtr4g114720, Medtr4g114920, Medtr4g115020, Medtr4g115070, Medtr4g115640, Medtr4g115860, Medtr4g116273, Medtr4g116410, Medtr4g116860, Medtr4g117060, Medtr4g117450,
Medtr4g117530, Medtr4g117610, Medtr4g117620, Medtr4g117780, Medtr4g117850, Medtr4g117990, Medtr4g118630, Medtr4g119060, Medtr4g119170, Medtr4g119510, Medtr4g119570, Medtr4g119860, Medtr4g120200, Medtr4g120220, Medtr4g120790, Medtr4g120800, Medtr4g121140, Medtr4g121510, Medtr4g122060, Medtr4g122690, Medtr4g123587, Medtr4g123670, Medtr4g124130, Medtr4g124720, Medtr4g125000,
Medtr4g125320, Medtr4g125630, Medtr4g125960, Medtr4g126070, Medtr4g126120, Medtr4g127565, Medtr4g127580, Medtr4g127610, Medtr4g127950, Medtr4g129065, Medtr4g129150, Medtr4g130620, Medtr4g130650, Medtr4g130730, Medtr4g131110, Medtr4g131220, Medtr4g131555, Medtr4g131660, Medtr4g131870, Medtr4g132040, Medtr4g132110, Medtr4g132185, Medtr4g132367, Medtr4g132963, Medtr4g133120,
Medtr4g133300, Medtr4g133550, Medtr4g134280, Medtr4g134730, Medtr4g134790, Medtr4g415340, Medtr4g478250, Medtr4g485560, Medtr5g004620, Medtr5g004970, Medtr5g005470, Medtr5g006000, Medtr5g006100, Medtr5g006640, Medtr5g006660, Medtr5g007090, Medtr5g007330, Medtr5g007570, Medtr5g008220, Medtr5g008440, Medtr5g008670, Medtr5g009780, Medtr5g009790, Medtr5g009800, Medtr5g010130,
Medtr5g010540, Medtr5g010630, Medtr5g011170, Medtr5g011420, Medtr5g011540, Medtr5g011660, Medtr5g012050, Medtr5g012860, Medtr5g013050, Medtr5g013595, Medtr5g013650, Medtr5g013660, Medtr5g013783, Medtr5g013970, Medtr5g013975, Medtr5g014550, Medtr5g015710, Medtr5g015780, Medtr5g015920, Medtr5g015950, Medtr5g017110, Medtr5g017140, Medtr5g017490, Medtr5g017970, Medtr5g018260,
Medtr5g018755, Medtr5g019105, Medtr5g019330, Medtr5g019420, Medtr5g019860, Medtr5g020680, Medtr5g020840, Medtr5g021750, Medtr5g022220, Medtr5g022460, Medtr5g022570, Medtr5g022580, Medtr5g022650, Medtr5g022790, Medtr5g022880, Medtr5g023030, Medtr5g023160, Medtr5g024060, Medtr5g024590, Medtr5g024930, Medtr5g025310, Medtr5g025875, Medtr5g025940, Medtr5g027030, Medtr5g027050,
Medtr5g027085, Medtr5g028010, Medtr5g028510, Medtr5g029460, Medtr5g029480, Medtr5g029550, Medtr5g030530, Medtr5g030560, Medtr5g030640, Medtr5g032360, Medtr5g032530, Medtr5g032930, Medtr5g033140, Medtr5g033390, Medtr5g033700, Medtr5g034100, Medtr5g034270, Medtr5g035210, Medtr5g035470, Medtr5g035500, Medtr5g035570, Medtr5g035740, Medtr5g035810, Medtr5g036230, Medtr5g036240,
Medtr5g036420, Medtr5g036520, Medtr5g036870, Medtr5g037070, Medtr5g037335, Medtr5g037520, Medtr5g037650, Medtr5g038110, Medtr5g038480, Medtr5g038540, Medtr5g038890, Medtr5g038970, Medtr5g039100, Medtr5g039490, Medtr5g040110, Medtr5g040120, Medtr5g040130, Medtr5g040710, Medtr5g040870, Medtr5g040980, Medtr5g041210, Medtr5g041305, Medtr5g041970, Medtr5g042230, Medtr5g042545,
Medtr5g042620, Medtr5g042750, Medtr5g043110, Medtr5g043160, Medtr5g043560, Medtr5g043630, Medtr5g043705, Medtr5g044610, Medtr5g044660, Medtr5g045170, Medtr5g045200, Medtr5g045350, Medtr5g045510, Medtr5g046180, Medtr5g046650, Medtr5g046930, Medtr5g047720, Medtr5g048600, Medtr5g048800, Medtr5g049250, Medtr5g049650, Medtr5g049880, Medtr5g052190, Medtr5g053460, Medtr5g053480,
Medtr5g053610, Medtr5g053700, Medtr5g053880, Medtr5g054790, Medtr5g055120, Medtr5g055480, Medtr5g055550, Medtr5g055710, Medtr5g055880, Medtr5g056670, Medtr5g056720, Medtr5g057080, Medtr5g058150, Medtr5g058370, Medtr5g058575, Medtr5g059190, Medtr5g060460, Medtr5g062900, Medtr5g062960, Medtr5g063750, Medtr5g063995, Medtr5g064330, Medtr5g065110, Medtr5g065270, Medtr5g066170,
Medtr5g066390, Medtr5g066640, Medtr5g066780, Medtr5g066993, Medtr5g067150, Medtr5g067580, Medtr5g067630, Medtr5g068540, Medtr5g068550, Medtr5g068650, Medtr5g069360, Medtr5g069760, Medtr5g070230, Medtr5g070320, Medtr5g071380, Medtr5g071720, Medtr5g072600, Medtr5g072735, Medtr5g074170, Medtr5g074180, Medtr5g074570, Medtr5g074580, Medtr5g077245, Medtr5g077300, Medtr5g077540,
Medtr5g077960, Medtr5g078250, Medtr5g078270, Medtr5g079130, Medtr5g079230, Medtr5g079560, Medtr5g079590, Medtr5g080320, Medtr5g080545, Medtr5g081705, Medtr5g082520, Medtr5g083050, Medtr5g083370, Medtr5g084270, Medtr5g084370, Medtr5g084550, Medtr5g084650, Medtr5g084823, Medtr5g085100, Medtr5g085370, Medtr5g088530, Medtr5g088570, Medtr5g088840, Medtr5g089170, Medtr5g089320,
Medtr5g089610, Medtr5g089765, Medtr5g089835, Medtr5g089900, Medtr5g089980, Medtr5g090200, Medtr5g090340, Medtr5g090345, Medtr5g090430, Medtr5g090670, Medtr5g091010, Medtr5g092960, Medtr5g093660, Medtr5g093700, Medtr5g093930, Medtr5g094510, Medtr5g095580, Medtr5g095810, Medtr5g095835, Medtr5g095960, Medtr5g096070, Medtr5g096650, Medtr5g096710, Medtr5g096910, Medtr5g096950,
Medtr5g097310, Medtr5g097370, Medtr5g097610, Medtr5g098280, Medtr5g098680, Medtr5g099070, Medtr5g099190, Medtr5g099370, Medtr5g430510, Medtr5g459450, Medtr5g464420, Medtr6g003930, Medtr6g003940, Medtr6g004160, Medtr6g004480, Medtr6g005260, Medtr6g005610, Medtr6g006275, Medtr6g007210, Medtr6g007663, Medtr6g007783, Medtr6g008660, Medtr6g009190, Medtr6g009620, Medtr6g011290,
Medtr6g011320, Medtr6g011470, Medtr6g011480, Medtr6g012420, Medtr6g012710, Medtr6g013230, Medtr6g013250, Medtr6g014310, Medtr6g014900, Medtr6g015220, Medtr6g015260, Medtr6g015450, Medtr6g015630, Medtr6g015890, Medtr6g016310, Medtr6g016350, Medtr6g016765, Medtr6g017175, Medtr6g017200, Medtr6g018315, Medtr6g018610, Medtr6g021760, Medtr6g021970, Medtr6g023085, Medtr6g023210,
Medtr6g023940, Medtr6g024075, Medtr6g024205, Medtr6g024380, Medtr6g024400, Medtr6g025770, Medtr6g026900, Medtr6g026910, Medtr6g027560, Medtr6g027890, Medtr6g029350, Medtr6g029520, Medtr6g032870, Medtr6g033015, Medtr6g033100, Medtr6g033470, Medtr6g033475, Medtr6g033560, Medtr6g033770, Medtr6g034655, Medtr6g034845, Medtr6g035115, Medtr6g036530, Medtr6g037080, Medtr6g037090,
Medtr6g037120, Medtr6g037220, Medtr6g037390, Medtr6g038570, Medtr6g039210, Medtr6g039360, Medtr6g041950, Medtr6g042340, Medtr6g042600, Medtr6g042905, Medtr6g043040, Medtr6g043060, Medtr6g043270, Medtr6g043510, Medtr6g043520, Medtr6g043790, Medtr6g044390, Medtr6g045310, Medtr6g045577, Medtr6g045720, Medtr6g047970, Medtr6g048130, Medtr6g048190, Medtr6g048300, Medtr6g049100,
Medtr6g053240, Medtr6g053260, Medtr6g053340, Medtr6g059370, Medtr6g060845, Medtr6g060860, Medtr6g061200, Medtr6g061230, Medtr6g065425, Medtr6g065980, Medtr6g069850, Medtr6g069860, Medtr6g071290, Medtr6g071350, Medtr6g071535, Medtr6g071545, Medtr6g071605, Medtr6g072780, Medtr6g074770, Medtr6g075640, Medtr6g075970, Medtr6g076200, Medtr6g079300, Medtr6g079340, Medtr6g080710,
Medtr6g082250, Medtr6g082780, Medtr6g083000, Medtr6g083080, Medtr6g083190, Medtr6g083240, Medtr6g083980, Medtr6g084160, Medtr6g084330, Medtr6g084580, Medtr6g084740, Medtr6g085050, Medtr6g086210, Medtr6g086270, Medtr6g086610, Medtr6g086640, Medtr6g086820, Medtr6g087290, Medtr6g087800, Medtr6g087945, Medtr6g088385, Medtr6g088415, Medtr6g088865, Medtr6g090180, Medtr6g090270,
Medtr6g090350, Medtr6g090490, Medtr6g090520, Medtr6g091700, Medtr6g091930, Medtr6g092010, Medtr6g092533, Medtr6g092930, Medtr6g445150, Medtr6g452560, Medtr6g452600, Medtr6g453040, Medtr6g461810, Medtr6g463300, Medtr6g463480, Medtr6g465460, Medtr6g465470, Medtr6g465890, Medtr6g465900, Medtr6g466060, Medtr6g471020, Medtr6g471100, Medtr6g471120, Medtr6g472150, Medtr6g472220,
Medtr6g472240, Medtr6g477730, Medtr7g005530, Medtr7g005720, Medtr7g005830, Medtr7g006220, Medtr7g006245, Medtr7g006260, Medtr7g006380, Medtr7g006870, Medtr7g006890, Medtr7g007080, Medtr7g007370, Medtr7g007400, Medtr7g008040, Medtr7g009010, Medtr7g009060, Medtr7g010110, Medtr7g010180, Medtr7g011520, Medtr7g012400, Medtr7g012870, Medtr7g013370, Medtr7g013570, Medtr7g014340,
Medtr7g014360, Medtr7g014410, Medtr7g015050, Medtr7g015060, Medtr7g015400, Medtr7g016790, Medtr7g016970, Medtr7g017300, Medtr7g018100, Medtr7g018350, Medtr7g018670, Medtr7g018980, Medtr7g021060, Medtr7g021640, Medtr7g022590, Medtr7g023870, Medtr7g024020, Medtr7g024430, Medtr7g025610, Medtr7g026210, Medtr7g026700, Medtr7g026710, Medtr7g026780, Medtr7g027075, Medtr7g027275,
Medtr7g028482, Medtr7g028660, Medtr7g028815, Medtr7g028855, Medtr7g028900, Medtr7g028930, Medtr7g029020, Medtr7g031710, Medtr7g032620, Medtr7g033060, Medtr7g033445, Medtr7g033470, Medtr7g033475, Medtr7g033530, Medtr7g033825, Medtr7g034095, Medtr7g034110, Medtr7g034260, Medtr7g034310, Medtr7g034615, Medtr7g037600, Medtr7g037650, Medtr7g037670, Medtr7g037770, Medtr7g039400,
Medtr7g039510, Medtr7g039530, Medtr7g039540, Medtr7g045010, Medtr7g045307, Medtr7g045808, Medtr7g047550, Medtr7g047610, Medtr7g050330, Medtr7g050380, Medtr7g050450, Medtr7g051090, Medtr7g051400, Medtr7g052150, Medtr7g052170, Medtr7g052340, Medtr7g053220, Medtr7g055890, Medtr7g056183, Medtr7g056257, Medtr7g056290, Medtr7g056503, Medtr7g056530, Medtr7g056533, Medtr7g056653,
Medtr7g056727, Medtr7g056760, Medtr7g056797, Medtr7g056830, Medtr7g059810, Medtr7g060760, Medtr7g060940, Medtr7g060960, Medtr7g061010, Medtr7g061012, Medtr7g061360, Medtr7g062060, Medtr7g063040, Medtr7g063160, Medtr7g063170, Medtr7g063560, Medtr7g063570, Medtr7g063790, Medtr7g063960, Medtr7g065615, Medtr7g065785, Medtr7g065840, Medtr7g066790, Medtr7g068340, Medtr7g068350,
Medtr7g068700, Medtr7g069700, Medtr7g070790, Medtr7g070870, Medtr7g070900, Medtr7g071110, Medtr7g072500, Medtr7g072770, Medtr7g073110, Medtr7g073270, Medtr7g073290, Medtr7g074090, Medtr7g074120, Medtr7g074140, Medtr7g074260, Medtr7g074520, Medtr7g074900, Medtr7g075170, Medtr7g075210, Medtr7g075820, Medtr7g076210, Medtr7g076680, Medtr7g077910, Medtr7g077940, Medtr7g078040,
Medtr7g078330, Medtr7g078390, Medtr7g080270, Medtr7g081650, Medtr7g081685, Medtr7g081715, Medtr7g081785, Medtr7g082400, Medtr7g082490, Medtr7g083030, Medtr7g083130, Medtr7g083690, Medtr7g083730, Medtr7g083740, Medtr7g084200, Medtr7g084230, Medtr7g084840, Medtr7g084950, Medtr7g085140, Medtr7g087190, Medtr7g088250, Medtr7g088300, Medtr7g088800, Medtr7g088850, Medtr7g089190,
Medtr7g091470, Medtr7g091570, Medtr7g091790, Medtr7g093015, Medtr7g093060, Medtr7g093500, Medtr7g093630, Medtr7g093730, Medtr7g093860, Medtr7g094790, Medtr7g094910, Medtr7g095000, Medtr7g095280, Medtr7g095660, Medtr7g095740, Medtr7g095830, Medtr7g096260, Medtr7g096310, Medtr7g096850, Medtr7g097140, Medtr7g098360, Medtr7g098810, Medtr7g098930, Medtr7g099070, Medtr7g099120,
Medtr7g099220, Medtr7g099910, Medtr7g100325, Medtr7g100340, Medtr7g101170, Medtr7g101180, Medtr7g103050, Medtr7g103920, Medtr7g104150, Medtr7g104160, Medtr7g105010, Medtr7g105460, Medtr7g105570, Medtr7g105820, Medtr7g106100, Medtr7g106120, Medtr7g106150, Medtr7g106160, Medtr7g106390, Medtr7g106710, Medtr7g106900, Medtr7g107400, Medtr7g107440, Medtr7g107450, Medtr7g108370,
Medtr7g108540, Medtr7g109250, Medtr7g109460, Medtr7g109800, Medtr7g109810, Medtr7g109890, Medtr7g110310, Medtr7g110490, Medtr7g110660, Medtr7g110910, Medtr7g110960, Medtr7g111780, Medtr7g111850, Medtr7g112070, Medtr7g112380, Medtr7g112530, Medtr7g112680, Medtr7g112970, Medtr7g113130, Medtr7g113340, Medtr7g113500, Medtr7g113755, Medtr7g113970, Medtr7g114150, Medtr7g114370,
Medtr7g114400, Medtr7g114640, Medtr7g114790, Medtr7g115250, Medtr7g115310, Medtr7g116190, Medtr7g116210, Medtr7g116680, Medtr7g116725, Medtr7g116960, Medtr7g116965, Medtr7g117410, Medtr7g117565, Medtr7g118150, Medtr7g405810, Medtr7g417750, Medtr7g445530, Medtr7g445600, Medtr7g445710, Medtr7g446470, Medtr7g450780, Medtr7g451160, Medtr7g451250, Medtr7g451350, Medtr7g451390,
Medtr7g451410, Medtr7g451750, Medtr7g490300, Medtr8g006230, Medtr8g006640, Medtr8g007135, Medtr8g007365, Medtr8g007400, Medtr8g007440, Medtr8g009495, Medtr8g009510, Medtr8g010500, Medtr8g011220, Medtr8g012155, Medtr8g012540, Medtr8g012875, Medtr8g012890, Medtr8g012895, Medtr8g012905, Medtr8g014410, Medtr8g014860, Medtr8g015060, Medtr8g015630, Medtr8g016530, Medtr8g016630,
Medtr8g017020, Medtr8g017030, Medtr8g017060, Medtr8g017160, Medtr8g017260, Medtr8g017390, Medtr8g018445, Medtr8g018830, Medtr8g018890, Medtr8g019115, Medtr8g019320, Medtr8g022600, Medtr8g022690, Medtr8g023700, Medtr8g024070, Medtr8g024090, Medtr8g027345, Medtr8g027465, Medtr8g027525, Medtr8g027595, Medtr8g027780, Medtr8g027930, Medtr8g028475, Medtr8g028555, Medtr8g028745,
Medtr8g030480, Medtr8g031580, Medtr8g032055, Medtr8g032290, Medtr8g032540, Medtr8g035490, Medtr8g036055, Medtr8g037760, Medtr8g037880, Medtr8g037965, Medtr8g038090, Medtr8g038350, Medtr8g038550, Medtr8g038870, Medtr8g039520, Medtr8g040140, Medtr8g040420, Medtr8g040610, Medtr8g040680, Medtr8g040740, Medtr8g040860, Medtr8g042355, Medtr8g042630, Medtr8g044010, Medtr8g045000,
Medtr8g045410, Medtr8g045467, Medtr8g046075, Medtr8g046080, Medtr8g046180, Medtr8g051620, Medtr8g054320, Medtr8g057130, Medtr8g058400, Medtr8g058965, Medtr8g059225, Medtr8g060460, Medtr8g060830, Medtr8g060960, Medtr8g061270, Medtr8g062270, Medtr8g062550, Medtr8g063940, Medtr8g063950, Medtr8g064120, Medtr8g064130, Medtr8g064830, Medtr8g064910, Medtr8g065645, Medtr8g066010,
Medtr8g067260, Medtr8g067570, Medtr8g067930, Medtr8g068000, Medtr8g068060, Medtr8g069000, Medtr8g069515, Medtr8g069550, Medtr8g069555, Medtr8g070860, Medtr8g070940, Medtr8g071070, Medtr8g071820, Medtr8g072400, Medtr8g072670, Medtr8g072810, Medtr8g073115, Medtr8g073875, Medtr8g073880, Medtr8g074100, Medtr8g074390, Medtr8g074730, Medtr8g074880, Medtr8g074940, Medtr8g075190,
Medtr8g075600, Medtr8g075640, Medtr8g075655, Medtr8g076060, Medtr8g076320, Medtr8g076880, Medtr8g076920, Medtr8g076990, Medtr8g077500, Medtr8g078770, Medtr8g079030, Medtr8g079390, Medtr8g079560, Medtr8g079700, Medtr8g079750, Medtr8g080100, Medtr8g080210, Medtr8g080550, Medtr8g081060, Medtr8g083240, Medtr8g083270, Medtr8g083300, Medtr8g085380, Medtr8g085940, Medtr8g087430,
Medtr8g087630, Medtr8g088140, Medtr8g088220, Medtr8g088450, Medtr8g089030, Medtr8g089320, Medtr8g089342, Medtr8g089370, Medtr8g089435, Medtr8g089685, Medtr8g089730, Medtr8g089995, Medtr8g090185, Medtr8g090265, Medtr8g090335, Medtr8g091400, Medtr8g091450, Medtr8g092080, Medtr8g092420, Medtr8g092510, Medtr8g092620, Medtr8g093550, Medtr8g093570, Medtr8g093620, Medtr8g093630,
Medtr8g093650, Medtr8g093860, Medtr8g093950, Medtr8g093970, Medtr8g094580, Medtr8g094635, Medtr8g094880, Medtr8g094905, Medtr8g095130, Medtr8g095410, Medtr8g096290, Medtr8g096660, Medtr8g096740, Medtr8g096810, Medtr8g097340, Medtr8g097380, Medtr8g098515, Medtr8g098755, Medtr8g099195, Medtr8g099510, Medtr8g099515, Medtr8g099780, Medtr8g100030, Medtr8g100110, Medtr8g101640,
Medtr8g102140, Medtr8g102270, Medtr8g102470, Medtr8g102530, Medtr8g102800, Medtr8g103400, Medtr8g104420, Medtr8g104430, Medtr8g104590, Medtr8g105060, Medtr8g106020, Medtr8g106080, Medtr8g106190, Medtr8g106630, Medtr8g107310, Medtr8g107740, Medtr8g442260, Medtr8g442530, Medtr8g442780, Medtr8g446060, Medtr8g446830, Medtr8g447320, Medtr8g461230, Medtr8g463740, Medtr8g463870,
Medtr8g463980, Medtr8g464010, Medtr8g464140, Medtr8g464400, Medtr8g464510, Medtr8g465250, Medtr8g466020, Medtr8g466190, Medtr8g466300, Medtr8g466670, Medtr8g467090, Medtr8g467100, Medtr8g468790, Medtr8g468810, Medtr8g468820, Medtr8g468840, Medtr8g469050, Medtr8g469440, Medtr8g469800, Medtr8g494240
